# Galactose metabolism - Staphylococcus pasteuri
KEGG pathway spas00052
Organism: Staphylococcus pasteuri (Prokaryotes > Bacteria > Bacilli > Staphylococcus)
Genes are placed on KEGG's reference pathway by orthology. The organism may not use every step.
Class: Metabolism > Carbohydrate metabolism

## Galactose degradation, Leloir pathway, galactose => alpha-D-glucose-1P (module M00632, partly present)
Step 1: D-Galactose <=> alpha-D-Galactose (R10619, EC 5.1.3.3). Catalysed by aldose 1-epimerase: STP1_0823.
Step 2: alpha-D-Galactose => alpha-D-Galactose 1-phosphate. Reaction R01092. No gene is listed for this step.
Step 3: alpha-D-Galactose 1-phosphate + UDP-glucose <=> UDP-alpha-D-galactose + D-Glucose 1-phosphate. Reaction R00955. No gene is listed for this step.
Step 4: UDP-alpha-D-galactose <=> UDP-glucose. UDP-glucose <=> UDP-alpha-D-galactose (R00291, EC 5.1.3.2). Catalysed by UDP-glucose 4-epimerase: STP1_1544.

## Further reactions
  D-Tagatose 6-phosphate <=> D-Tagatose 1,6-bisphosphate. D-Tagatose 6-phosphate + ATP <=> D-Tagatose 1,6-bisphosphate + ADP (R03236, EC 2.7.1.11, 2.7.1.144). Catalysed by 6-phosphofructokinase 1: STP1_0258; tagatose 6-phosphate kinase: STP1_0686.
  D-Tagatose 1,6-bisphosphate <=> Glycerone phosphate + D-Glyceraldehyde 3-phosphate (R01069, EC 4.1.2.40). Catalysed by tagatose 1,6-diphosphate aldolase: STP1_0685.
  D-Tagatose 6-phosphate <=> D-Tagatose 1,6-bisphosphate. CTP + D-Tagatose 6-phosphate <=> CDP + D-Tagatose 1,6-bisphosphate (R03237, EC 2.7.1.11). Catalysed by 6-phosphofructokinase 1: STP1_0258.
  D-Tagatose 6-phosphate <=> D-Tagatose 1,6-bisphosphate. UTP + D-Tagatose 6-phosphate <=> UDP + D-Tagatose 1,6-bisphosphate (R03238, EC 2.7.1.11). Catalysed by 6-phosphofructokinase 1: STP1_0258.
  D-Tagatose 6-phosphate <=> D-Tagatose 1,6-bisphosphate. ITP + D-Tagatose 6-phosphate <=> IDP + D-Tagatose 1,6-bisphosphate (R03239, EC 2.7.1.11). Catalysed by 6-phosphofructokinase 1: STP1_0258.
  alpha-D-Glucose <=> alpha-D-Glucose 6-phosphate. ATP + alpha-D-Glucose <=> ADP + alpha-D-Glucose 6-phosphate (R01786, EC 2.7.1.2). Catalysed by glucokinase: STP1_0125.
  Lactose => Lactose 6'-phosphate. Protein N(pi)-phospho-L-histidine + Lactose <=> Protein histidine + Lactose 6'-phosphate (R04393, EC 2.7.1.207). Catalysed by lactose PTS system EIIA component: STP1_0684; lactose PTS system EIICB component: STP1_0619, STP1_0683.
  Lactose 6'-phosphate => D-Galactose 6-phosphate. Lactose 6'-phosphate + H2O <=> beta-D-Glucose + D-Galactose 6-phosphate (R03256, EC 3.2.1.85). Catalysed by 6-phospho-beta-galactosidase: STP1_0618.
  D-Galactose 6-phosphate <=> D-Tagatose 6-phosphate (R03240, EC 5.3.1.26). Catalysed by galactose-6-phosphate isomerase: lacB (STP1_0687), lacA (STP1_0688).
  Sucrose => D-Glucose + D-Fructose. Sucrose + H2O <=> D-Fructose + D-Glucose (R00801, EC 3.2.1.20, 3.2.1.26). Catalysed by alpha-glucosidase: STP1_0086; beta-fructofuranosidase: STP1_0484, STP1_1365.
  Raffinose => Melibiose. Raffinose + H2O <=> Melibiose + D-Fructose (R02410, EC 3.2.1.26). Catalysed by beta-fructofuranosidase: STP1_0484, STP1_1365.
  Stachyose => D-Gal alpha 1->6D-Gal alpha 1->6D-Glucose. Stachyose + H2O <=> D-Gal alpha 1->6D-Gal alpha 1->6D-Glucose + D-Fructose (R03635, EC 3.2.1.26). Catalysed by beta-fructofuranosidase: STP1_0484, STP1_1365.
  D-Glucose 1-phosphate <=> UDP-glucose. UTP + D-Glucose 1-phosphate <=> Diphosphate + UDP-glucose (R00289, EC 2.7.7.9). Catalysed by UTP--glucose-1-phosphate uridylyltransferase: STP1_0985, STP1_1242.
  D-Glucose 1-phosphate <=> alpha-D-Glucose 6-phosphate (R00959, EC 5.4.2.2). Catalysed by phosphoglucomutase: STP1_0981.
